Organism: Lichenibacterium minor. Proteins placed by automatic annotation (unreviewed entries).

Member: 4-hydroxybenzoate polyprenyltransferase (EC 2.5.1.39). Genes: ubiA (D3273_03455, A0A4Q2U9P0)
  all-trans-octaprenyl diphosphate + 4-hydroxybenzoate = 4-hydroxy-3-(all-trans-octaprenyl)benzoate + diphosphate [RHEA:27782]
Member: 2-methoxy-6-polyprenyl-1,4-benzoquinol methylase (EC 2.1.1.201); demethylmenaquinone methyltransferase (EC 2.1.1.163). Genes: ubiE (D3273_02245, A0A4V1RV39)
  a 2-methoxy-6-(all-trans-polyprenyl)benzene-1,4-diol + S-adenosyl-L-methionine = a 5-methoxy-2-methyl-3-(all-trans-polyprenyl)benzene-1,4-diol + S-adenosyl-L-homocysteine + H(+) [RHEA:28286]
  a 2-demethylmenaquinol + S-adenosyl-L-methionine = a menaquinol + S-adenosyl-L-homocysteine + H(+) [RHEA:42640]
Member: 3-demethylubiquinol 3-O-methyltransferase (EC 2.1.1.64); 2-polyprenyl-6-hydroxyphenol methylase (EC 2.1.1.222). Genes: ubiG (D3273_00980, A0A4Q2UAG3)
  a 3-demethylubiquinol + S-adenosyl-L-methionine = a ubiquinol + S-adenosyl-L-homocysteine + H(+) [RHEA:44380]
  a 3-(all-trans-polyprenyl)benzene-1,2-diol + S-adenosyl-L-methionine = a 2-methoxy-6-(all-trans-polyprenyl)phenol + S-adenosyl-L-homocysteine + H(+) [RHEA:31411]
Other members. Genes: D3273_15965 (A0A4Q2U3E1), ubiB (D3273_02240, A0A4Q2U951), D3273_11960 (A0A4Q2UAC1)

Pathway: ubiquinone biosynthesis (cofactor biosynthesis) in Lichenibacterium minor.
